A KEGG organism pathway
Organism: Garra rufa (doctor fish) (Eukaryotes > Animals > Fishes > Cypriniformes)
Derived from the reference map by orthology, which does not show that the pathway is active here.

Interactions and regulation (reference wiring, genes placed by orthology)
  vamp1b group (vamp1b, vamp1a, vamp2, vamp3) activates the complex of 141295469 [SNAP23] + stx1a group (stx1a, stx2b, stx3b, stx1b, stx2a, stx3a, stx4).
  vamp4 activates the complex of 141295469 [SNAP23] + stx1a group.
  vamp4 activates the complex of stx16 + stx6 + vti1b/141326213 [VTI1].
  ykt6 activates the complex of vti1b/141326213 [VTI1] + stx7l.
  bet1/bet1l activates the complex of sec22bb/sec22ba + gosr2 + stx5a/stx5al/141292439 [STX5].
  sec22bb/sec22ba activates the complex of bnip1a + use1 + stx18.

Genes
  stx1a (141284525): syntaxin 1A [K04560]
  stx2b (141286784): (RefSeq) syntaxin-2 isoform X1 [K08486]
  stx3b (141287999): (RefSeq) syntaxin 3b isoform X1 [K08486]
  stx1b (141289254): (RefSeq) syntaxin-1B [K08486]
  stx2a (141292201): (RefSeq) syntaxin 2a [K08486]
  stx3a (141336493): (RefSeq) syntaxin-3 [K08486]
  stx11b.2 (141283685): syntaxin 11 [K08487]
  stx11b.1 (141283798): syntaxin 11 [K08487]
  141296022: syntaxin 11 [K08487]
  141296035: syntaxin 11 [K08487]
  stx19 (141341039): syntaxin 11 [K08487]
  stx7l (141283478): (RefSeq) syntaxin-7 [K08488]
  stx16 (141347228): syntaxin 16 [K08489]
  stx5a (141288658): syntaxin 5 [K08490]
  stx5al (141292290): syntaxin 5 [K08490]
  141292439: syntaxin 5 [K08490]
  stx18 (141288428): syntaxin 18 [K08492]
  vti1b (141326211): vesicle transport through interaction with t-SNAREs 1 [K08493]
  141326213: vesicle transport through interaction with t-SNAREs 1 [K08493]
  gosr1 (141284960): Golgi SNAP receptor complex member 1 [K08495]
  gosr2 (141321757): Golgi SNAP receptor complex member 2 [K08496]
  bnip1a (141288803): protein transport protein SEC20 [K08497]
  stx6 (141338419): syntaxin 6 [K08498]
  bet1 (141289507): blocked early in transport 1 [K08504]
  bet1l (141301908): blocked early in transport 1 [K08504]
  use1 (141339055): unconventional SNARE in the endoplasmic reticulum protein 1 [K08507]
  141295469: synaptosomal-associated protein 23-like isoform X1 [K08508]
  snap29 (141287138): synaptosomal-associated protein 29 [K08509]
  vamp1b (141342838): vesicle-associated membrane protein 1 [K08510]
  141299054: vesicle-associated membrane protein 8 [K08512]
  vamp8 (141335547): vesicle-associated membrane protein 8 [K08512]
  vamp4 (141283223): vesicle-associated membrane protein 4 [K08513]
  vamp5 (141335314): vesicle-associated membrane protein 5 [K08514]
  vamp7 (141288495): (RefSeq) vesicle-associated membrane protein 7 [K08515]
  ykt6 (141299497): synaptobrevin homolog YKT6 [K08516]
  sec22bb (141287250): vesicle transport protein SEC22 [K08517]
  sec22ba (141344688): vesicle transport protein SEC22 [K08517]
  stx4 (141297757): (RefSeq) syntaxin-4 [K13502]
  vamp1a (141289754): vesicle-associated membrane protein 2 [K13504]
  vamp2 (141299426): vesicle-associated membrane protein 2 [K13504]
  vamp3 (141293950): vesicle-associated membrane protein 3 [K13505]

Name of this pathway: SNARE interactions in vesicular transport - Garra rufa (doctor fish)
KEGG pathway grf04130
Class: Genetic Information Processing > Folding, sorting and degradation
